Pathway: Aminobenzoate degradation - Lacipirellula limnantheis
KEGG pathway llh00627
Organism: Lacipirellula limnantheis (Prokaryotes > Bacteria > Planctomycetota > Lacipirellula)
The steps and any description are KEGG's general ones. This genome's genes are matched to them by orthology.
Class: Metabolism > Xenobiotics biodegradation and metabolism

[Reactions]
  Phenol => 4-Hydroxybenzoate. 4-Hydroxybenzoate <=> Phenol + CO2 (R01238, EC 4.1.1.61). Catalysed by flavin prenyltransferase: I41_41730.
